Glycine, serine, alanine, and threonine metabolism in Prevotella sp C561
Subsystem of AGORA2 Prevotella sp C561, a genome-scale metabolic model of Prevotella sp C561, version 2.01. It holds 14 reactions and 20 genes.
Reactions are grouped by the subsystem they have in other AGORA2 strains.

reaction | equation | compartment | EC | gene rule | PMID
aspartate kinase, irreversible | L-aspartate + ATP -> 4-Phospho-L-aspartate + ADP | cytoplasm | - | HMPREF0666_RS08885 or HMPREF0666_RS01275 | -
aspartate-semialdehyde dehydrogenase | L-Aspartate 4-semialdehyde + NADP+ + phosphate <-> 4-Phospho-L-aspartate + H+ + NADPH | cytoplasm | 1.2.1.11 | HMPREF0666_RS12220 | -
Choline sulfate sulfohydrolase | Choline sulfate + H2O -> Choline + H+ + sulfate | cytoplasm | 3.1.6.6 | HMPREF0666_RS11235 | -
homoserine dehydrogenase (NADH) | L-homoserine + NAD+ <-> L-Aspartate 4-semialdehyde + H+ + NADH | cytoplasm | 1.1.1.3 | HMPREF0666_RS08885 | -
homoserine dehydrogenase (NADPH) | L-homoserine + NADP+ <-> L-Aspartate 4-semialdehyde + H+ + NADPH | cytoplasm | 1.1.1.3 | HMPREF0666_RS08885 | -
3-Phospho-D-glycerateNAD+ 2-oxidoreductase | 3-Phospho-D-glycerate + NAD+ <-> 3-phosphonatooxypyruvate(3-) + H+ + NADH | cytoplasm | 1.1.1.95 | HMPREF0666_RS02240 or HMPREF0666_RS00625 | -
Phosphoserine Transaminase | 3-phosphonatooxypyruvate(3-) + L-glutamate -> 2-Oxoglutarate + O-Phospho-L-serine | cytoplasm | 2.6.1.52 | HMPREF0666_RS02235 | -
Phosphoserine Phosphatase (L-Serine) | H2O + O-Phospho-L-serine -> phosphate + L-serine | cytoplasm | 3.1.3.3 | HMPREF0666_RS03110 or HMPREF0666_RS08395 | -
Glycine Hydroxymethyltransferase, Reversible | L-serine + 5,6,7,8-Tetrahydrofolate <-> Glycine + H2O + 5,10-Methylenetetrahydrofolate | cytoplasm | 2.1.2.1 | HMPREF0666_RS08465 | -
glycine-cleavage complex | Glycine + H+ + Lipoylprotein -> S-Aminomethyldihydrolipoylprotein + CO2 | cytoplasm | 1.4.4.2 | HMPREF0666_RS01985 or HMPREF0666_RS01990 | -
glycine cleavage complex | S-Aminomethyldihydrolipoylprotein + 5,6,7,8-Tetrahydrofolate -> Dihydrolipolprotein + 5,10-Methylenetetrahydrofolate + Ammonium | cytoplasm | 2.1.2.10 | HMPREF0666_RS02000 and HMPREF0666_RS01995 | -
glycine-cleavage complex | Dihydrolipolprotein + NAD+ -> H+ + Lipoylprotein + NADH | cytoplasm | 1.8.1.4 | HMPREF0666_RS01980 or (HMPREF0666_RS01995 and unknown gene) or (HMPREF0666_RS01990 and HMPREF0666_RS01985 and HMPREF0666_RS01995) | -
glycine C-acetyltransferase | Acetyl-CoA + Glycine <-> L-2-amino-3-oxobutanoic acid + CoA | cytoplasm | 2.3.1.29 | HMPREF0666_RS09255 or HMPREF0666_RS11685 or HMPREF0666_RS12565 or HMPREF0666_RS12980 | -
L-threonine dehydrogenase | NAD+ + L-threonine -> L-2-amino-3-oxobutanoic acid + H+ + NADH | cytoplasm | 1.1.1.103 | HMPREF0666_RS11690 | -